Pathway: beta-Alanine metabolism - Xanthomonas citri subsp. citri 306
KEGG pathway xct00410
Organism: Xanthomonas citri subsp. citri 306 (Prokaryotes > Bacteria > other Gammaproteobacteria > Xanthomonas)
Genes are placed on KEGG's reference pathway by orthology. The organism may not use every step.
Class: Metabolism > Metabolism of other amino acids

Reactions:
Propenoyl-CoA <=> 3-Hydroxypropionyl-CoA. 3-Hydroxypropionyl-CoA <=> Propenoyl-CoA + H2O (R03045, EC 4.2.1.17). Catalysed by 3-hydroxyacyl-CoA dehydrogenase / enoyl-CoA hydratase / 3-hydroxybutyryl-CoA epimerase: J151_01462.
3-Oxopropanoate => Acetyl-CoA. 3-Oxopropanoate + CoA + NAD+ <=> Acetyl-CoA + CO2 + NADH + H+ (R00705, EC 1.2.1.18, 1.2.1.27). Catalysed by malonate-semialdehyde dehydrogenase (acetylating) / methylmalonate-semialdehyde dehydrogenase: J151_01456.
3-Oxopropanoate => Acetyl-CoA. 3-Oxopropanoate + CoA + NADP+ <=> Acetyl-CoA + CO2 + NADPH + H+ (R00706, EC 1.2.1.18). Catalysed by malonate-semialdehyde dehydrogenase (acetylating) / methylmalonate-semialdehyde dehydrogenase: J151_01456.
3-Oxopropanoate <=> beta-Alanine. L-Alanine + 3-Oxopropanoate <=> Pyruvate + beta-Alanine (R00907, EC 2.6.1.18). Catalysed by beta-alanine--pyruvate transaminase: J151_02665.
beta-Alanine => Pantothenate. ATP + (R)-Pantoate + beta-Alanine <=> AMP + Diphosphate + Pantothenate (R02473, EC 6.3.2.1). Catalysed by pantoate--beta-alanine ligase: J151_01943.
L-Aspartate => beta-Alanine. L-Aspartate <=> beta-Alanine + CO2 (R00489, EC 4.1.1.11). Catalysed by aspartate 1-decarboxylase: J151_01944.
3-Aminopropanal => beta-Alanine. 3-Aminopropanal + NAD+ + H2O <=> beta-Alanine + NADH + H+ (R00904, EC 1.2.1.3). Catalysed by aldehyde dehydrogenase (NAD+): J151_01009, J151_04420.
4-Aminobutyraldehyde => 4-Aminobutanoate. 4-Aminobutyraldehyde + NAD+ + H2O <=> 4-Aminobutanoate + NADH + H+ (R02549, EC 1.2.1.3). Catalysed by aldehyde dehydrogenase (NAD+): J151_01009, J151_04420.
